One subsystem of EMBL GEMs Lutibacter oricola DSM 24956, a genome-scale metabolic model of Lutibacter oricola DSM 24956: 3 reactions and 2 genes.
The model file names no subsystems; reactions are grouped by the subsystem or pathway that their identifiers have in BiGG, VMH, KEGG or MetaCyc, so a group may be only a fragment of its pathway.

1. Galactose 1 phosphate uridylyltransferase, EC 2.7.7.64
   Alpha-D-Galactose 1-phosphate + H+ + UTP <=> Diphosphate + UDPgalactose  (cytosol)
   Genes: WP_090120182.1

2. Beta-glucuronidase (tryptophanyl)
   H2O + Tryptophanyl-beta-D-glucuronide => D-Glucuronate + H+ + L-Tryptophan  (cytosol)
   Genes: WP_090125539.1

3. Glucuronosyltransferase (tryptophanyl)
   L-Tryptophan + UDP-D-glucuronate <=> UDP + Tryptophanyl-beta-D-glucuronide  (cytosol)

Genes: WP_090120182.1, WP_090125539.1

Subsystem: Galactose metabolism